Ubiquinone biosynthesis in Nicator chloris

Class: Cofactor biosynthesis. Proteins placed by automatic annotation (unreviewed entries).

Member: 4-hydroxybenzoate polyprenyltransferase (EC 2.5.1.39). Genes: Ubiad1 (NICCHL_R08832, A0A852I934)
  all-trans-decaprenyl diphosphate + 4-hydroxybenzoate = 4-hydroxy-3-(all-trans-decaprenyl)benzoate + diphosphate [RHEA:44564]
  menadiol + (2E,6E,10E)-geranylgeranyl diphosphate = menaquinol-4 + diphosphate [RHEA:74083]
Other members. Genes: Coq9 (NICCHL_R11675, A0A852HNY3), Coq8a (NICCHL_R08590, A0A852I9N8)
